Glycine biosynthesis in Litorimonas taeanensis

Class: Amino-acid biosynthesis. Proteins placed by automatic annotation (unreviewed entries).

Sub-pathway: glycine from L-serine
Step 1 of 1: glycine hydroxymethyltransferase (EC 2.1.2.1). Genes: glyA (DES40_0753, A0A420WK76)
  (6R)-5,10-methylene-5,6,7,8-tetrahydrofolate + glycine + H2O = (6S)-5,6,7,8-tetrahydrofolate + L-serine [RHEA:15481]
